One subsystem of EMBL GEMs Streptococcus iniae YSFST01 82, a genome-scale metabolic model of Streptococcus iniae YSFST01 82: 4 reactions.
The model file names no subsystems; reactions are grouped by the subsystem or pathway that their identifiers have in BiGG, VMH, KEGG or MetaCyc, so a group may be only a fragment of its pathway.

1. Galactosyltransferase LPS O antigen biosynthesis
   Undecaprenyl phosphate + UDPgalactose → UMP + Undecaprenyl-diphosphate-galactose  (cytosol)

2. Rhamnosyl transferase LPS O antigen biosynthesis
   DTDP-L-rhamnose + Undecaprenyl-diphosphate-galactose → DTDP + H+ + Undecaprenyl-diphosphate-galactose-rhamnose  (cytosol)

3. Mannosyl transferase LPS O antigen biosynthesis
   GDP-D-mannose + Undecaprenyl-diphosphate-galactose-rhamnose → GDP + H+ + Undecaprenyl-diphosphate-galactose-rhamnose-mannose  (cytosol)

4. Abequosyl transferase LPS O antigen biosynthesis
   Undecaprenyl-diphosphate-galactose-rhamnose-mannose + CDP-abequose → CDP + H+ + Undecaprenyl diphosphate galactose-rhamnose-mannose-abequose  (cytosol)

Subsystem: Lipopolysaccharide Biosynthesis / Recycling